One subsystem of EMBL GEMs Acidithrix ferrooxidans Py F3, a genome-scale metabolic model of Acidithrix ferrooxidans Py F3: 87 reactions and 26 genes.
The model file names no subsystems; reactions are grouped by the subsystem or pathway that their identifiers have in BiGG, VMH, KEGG or MetaCyc, so a group may be only a fragment of its pathway.

reaction | equation | compartment | EC | gene rule | PMID
1,2 diacylglycerol transport via flipping (periplasm to cytoplasm, n-C16:0) | 1,2-Diacyl-sn-glycerol (dihexadecanoyl, n-C16:0) [periplasm] => 1,2-Diacyl-sn-glycerol (dihexadecanoyl, n-C16:0) [cytosol] | several | - | - | -
2-Acyl-sn-glycero-3-phosphatidate (n-C12:0) transporter via facilitated diffusion (periplasm) | 2-dodecanoyl-sn-glycerol 3-phosphate [periplasm] => 2-dodecanoyl-sn-glycerol 3-phosphate [cytosol] | several | - | - | -
2-Acyl-sn-glycero-3-phosphatidate (n-C14:0) transporter via facilitated diffusion (periplasm) | 2-tetradecanoyl-sn-glycerol 3-phosphate [periplasm] => 2-tetradecanoyl-sn-glycerol 3-phosphate [cytosol] | several | - | - | -
2-Acyl-sn-glycero-3-phosphatidate (n-C16:1) transporter via facilitated diffusion (periplasm) | 2-hexadec-9-enoyl-sn-glycerol 3-phosphate [periplasm] => 2-hexadec-9-enoyl-sn-glycerol 3-phosphate [cytosol] | several | - | - | -
2-Acyl-sn-glycero-3-phosphatidate (n-C18:0) transporter via facilitated diffusion (periplasm) | 2-octadecanoyl-sn-glycerol 3-phosphate [periplasm] => 2-octadecanoyl-sn-glycerol 3-phosphate [cytosol] | several | - | - | -
2-Acyl-sn-glycero-3-phosphatidate (n-C18:1) transporter via facilitated diffusion (periplasm) | 2-octadec-11-enoyl-sn-glycerol 3-phosphate [periplasm] => 2-octadec-11-enoyl-sn-glycerol 3-phosphate [cytosol] | several | - | - | -
2-Acyl-sn-glycero-3-phosphoethanolamine (n-C12:0) transporter via facilitated diffusion (periplasm) | 2-Acyl-sn-glycero-3-phosphoethanolamine (n-C12:0) [periplasm] => 2-Acyl-sn-glycero-3-phosphoethanolamine (n-C12:0) [cytosol] | several | - | - | -
2-Acyl-sn-glycero-3-phosphoethanolamine (n-C14:0) transporter via facilitated diffusion (periplasm) | 2-Acyl-sn-glycero-3-phosphoethanolamine (n-C14:0) [periplasm] => 2-Acyl-sn-glycero-3-phosphoethanolamine (n-C14:0) [cytosol] | several | - | - | -
2-Acyl-sn-glycero-3-phosphoethanolamine (n-C14:1) transporter via facilitated diffusion (periplasm) | 2-Acyl-sn-glycero-3-phosphoethanolamine (n-C14:1) [periplasm] => 2-Acyl-sn-glycero-3-phosphoethanolamine (n-C14:1) [cytosol] | several | - | - | -
2-Acyl-sn-glycero-3-phosphoethanolamine (n-C16:0) transporter via facilitated diffusion (periplasm) | 2-Acyl-sn-glycero-3-phosphoethanolamine (n-C16:0) [periplasm] => 2-Acyl-sn-glycero-3-phosphoethanolamine (n-C16:0) [cytosol] | several | - | - | -
2-Acyl-sn-glycero-3-phosphoethanolamine (n-C16:1) transporter via facilitated diffusion (periplasm) | 2-Acyl-sn-glycero-3-phosphoethanolamine (n-C16:1) [periplasm] => 2-Acyl-sn-glycero-3-phosphoethanolamine (n-C16:1) [cytosol] | several | - | - | -
2-Acyl-sn-glycero-3-phosphoethanolamine (n-C18:0) transporter via facilitated diffusion (periplasm) | 2-Acyl-sn-glycero-3-phosphoethanolamine (n-C18:0) [periplasm] => 2-Acyl-sn-glycero-3-phosphoethanolamine (n-C18:0) [cytosol] | several | - | - | -
2-Acyl-sn-glycero-3-phosphoethanolamine (n-C18:1) transporter via facilitated diffusion (periplasm) | 2-Acyl-sn-glycero-3-phosphoethanolamine (n-C18:1) [periplasm] => 2-Acyl-sn-glycero-3-phosphoethanolamine (n-C18:1) [cytosol] | several | - | - | -
2-Acyl-sn-glycero-3-phosphoglycerol (n-C12:0) transporter via facilitated diffusion (periplasm) | 2-Acyl-sn-glycero-3-phosphoglycerol (n-C12:0) [periplasm] => 2-Acyl-sn-glycero-3-phosphoglycerol (n-C12:0) [cytosol] | several | - | - | -
2-Acyl-sn-glycero-3-phosphoglycerol (n-C14:0) transporter via facilitated diffusion (periplasm) | 2-Acyl-sn-glycero-3-phosphoglycerol (n-C14:0) [periplasm] => 2-Acyl-sn-glycero-3-phosphoglycerol (n-C14:0) [cytosol] | several | - | - | -
2-Acyl-sn-glycero-3-phosphoglycerol (n-C14:1) transporter via facilitated diffusion (periplasm) | 2-Acyl-sn-glycero-3-phosphoglycerol (n-C14:1) [periplasm] => 2-Acyl-sn-glycero-3-phosphoglycerol (n-C14:1) [cytosol] | several | - | - | -
2-Acyl-sn-glycero-3-phosphoglycerol (n-C16:0) transporter via facilitated diffusion (periplasm) | 2-Acyl-sn-glycero-3-phosphoglycerol (n-C16:0) [periplasm] => 2-Acyl-sn-glycero-3-phosphoglycerol (n-C16:0) [cytosol] | several | - | - | -
2-Acyl-sn-glycero-3-phosphoglycerol (n-C16:1) transporter via facilitated diffusion (periplasm) | 2-Acyl-sn-glycero-3-phosphoglycerol (n-C16:1) [periplasm] => 2-Acyl-sn-glycero-3-phosphoglycerol (n-C16:1) [cytosol] | several | - | - | -
2-Acyl-sn-glycero-3-phosphoglycerol (n-C18:0) transporter via facilitated diffusion (periplasm) | 2-Acyl-sn-glycero-3-phosphoglycerol (n-C18:0) [periplasm] => 2-Acyl-sn-glycero-3-phosphoglycerol (n-C18:0) [cytosol] | several | - | - | -
2-Acyl-sn-glycero-3-phosphoglycerol (n-C18:1) transporter via facilitated diffusion (periplasm) | 2-Acyl-sn-glycero-3-phosphoglycerol (n-C18:1) [periplasm] => 2-Acyl-sn-glycero-3-phosphoglycerol (n-C18:1) [cytosol] | several | - | - | -
4-hydroxybenzoaldehyde transport in via proton symport  (periplasm) | H+ [periplasm] + 4-Hydroxybenzaldehyde [periplasm] => H+ [cytosol] + 4-Hydroxybenzaldehyde [cytosol] | several | - | - | -
4 hydroxyphenylacetate transport in via proton symport periplasm | H+ [periplasm] + 4-Hydroxyphenylacetate [periplasm] => H+ [cytosol] + 4-Hydroxyphenylacetate [cytosol] | several | - | WP_082058453.1 | -
4-hydroxy-L-threonine transport | H+ [periplasm] + 4-Hydroxy-L-threonine [periplasm] <=> 4-Hydroxy-L-threonine [cytosol] + H+ [cytosol] | several | - | - | -
D-alanyl-D-alanine (DalaDala) transport via ABC system (periplasm) | ATP [cytosol] + H2O [cytosol] + D-Alanyl-D-alanine [periplasm] => ADP [cytosol] + D-Alanyl-D-alanine [cytosol] + H+ [cytosol] + Phosphate [cytosol] | several | - | (WP_052606156.1 and WP_052606168.1 and WP_052606455.1 and WP_052606729.1 and WP_082058801.1) or (WP_052606168.1 and WP_052606238.1 and WP_052606455.1 and WP_052606729.1 and WP_082058801.1) or (WP_052606238.1 and WP_052606455.1 and WP_052606729.1 and WP_082058717.1 and WP_082058801.1) | -
Arsenite efflux via ATP hydrolysis (periplasm) | Arsenite [cytosol] + ATP [cytosol] + H2O [cytosol] => ADP [cytosol] + H+ [cytosol] + Phosphate [cytosol] + Arsenite [periplasm] | several | 3.6.3.16 | WP_052605393.1 | -
Arsenate reversible transport via symport (periplasm) | H+ [periplasm] + Arsenate [periplasm] <=> Arsenate [cytosol] + H+ [cytosol] | several | - | - | -
Benzaldehyde transport in via proton symport (periplasm) | H+ [periplasm] + Benzaldehyde [periplasm] => H+ [cytosol] + Benzaldehyde [cytosol] | several | - | - | -
Benzoate transport in via proton symport (periplasm) | H+ [periplasm] + Benzoate [periplasm] => H+ [cytosol] + Benzoate [cytosol] | several | - | WP_082058862.1 | -
Calcium transport via ABC system (periplasm) | ATP [cytosol] + H2O [cytosol] + Calcium [periplasm] => ADP [cytosol] + Calcium [cytosol] + H+ [cytosol] + Phosphate [cytosol] | several | 3.6.3.8 | - | -
L-Cysteinylglycine (Cys-Gly) transport via ABC system (periplasm) | ATP [cytosol] + H2O [cytosol] + Cys-Gly [periplasm] => ADP [cytosol] + Cys-Gly [cytosol] + H+ [cytosol] + Phosphate [cytosol] | several | - | (WP_052606156.1 and WP_052606168.1 and WP_052606455.1 and WP_052606729.1 and WP_082058801.1) or (WP_052606168.1 and WP_052606238.1 and WP_052606455.1 and WP_052606729.1 and WP_082058801.1) or (WP_052606238.1 and WP_052606455.1 and WP_052606729.1 and WP_082058717.1 and WP_082058801.1) | -
CO2 transporter via diffusion (periplasm) | CO2 [periplasm] <=> CO2 [cytosol] | several | - | none (spontaneous) | -
D-arabinose transport via proton antiport (periplasm) | H+ [periplasm] + D Arabinose [cytosol] => H+ [cytosol] + D Arabinose [periplasm] | several | - | WP_052604771.1 | -
Ethanol reversible transport via diffusion (periplasm) | Ethanol [periplasm] <=> Ethanol [cytosol] | several | - | none (spontaneous) | -
Iron (II) transport via ABC system (GTP) (periplasm) | GTP [cytosol] + H2O [cytosol] + Fe2+ [periplasm] => Fe2+ [cytosol] + GDP [cytosol] + H+ [cytosol] + Phosphate [cytosol] | several | - | WP_052604103.1 | -
Iron (III) transport via ABC system (GTP) (periplasm) | GTP [cytosol] + H2O [cytosol] + Fe3+ [periplasm] => Fe3+ [cytosol] + GDP [cytosol] + H+ [cytosol] + Phosphate [cytosol] | several | - | WP_052604103.1 | -
Enterochelin transport2 via ABC system periplasm | ATP [cytosol] + Enterochelin [cytosol] + H2O [cytosol] => ADP [cytosol] + H+ [cytosol] + Phosphate [cytosol] + Enterochelin [periplasm] | several | - | WP_052605049.1 | -
Enterochelin transport (secretion) | Enterochelin [cytosol] + H+ [periplasm] => H+ [cytosol] + Enterochelin [periplasm] | several | - | WP_052604656.1 | -
Sn-glycerol-3-phosphoethanolamine transport via ABC system (periplasm) | ATP [cytosol] + H2O [cytosol] + Sn-Glycero-3-phosphoethanolamine [periplasm] => ADP [cytosol] + Sn-Glycero-3-phosphoethanolamine [cytosol] + H+ [cytosol] + Phosphate [cytosol] | several | - | - | -
Sn-glycerol-3-phosphoglycerol transport via ABC system (periplasm) | ATP [cytosol] + H2O [cytosol] + Glycerophosphoglycerol [periplasm] => ADP [cytosol] + Glycerophosphoglycerol [cytosol] + H+ [cytosol] + Phosphate [cytosol] | several | - | - | -
Glycerol transport via channel (periplasm) | Glycerol [cytosol] <=> Glycerol [periplasm] | several | - | none (spontaneous) | -
H2O transport via diffusion (periplasm) | H2O [periplasm] <=> H2O [cytosol] | several | - | none (spontaneous) | -
Hydrogen transport diffusion (periplasm) | H2 [periplasm] <=> H2 [cytosol] | several | - | none (spontaneous) | -
Hexanoate transport via proton symport, reversible (periplasm) | H+ [periplasm] + Hexanoate (n-C6:0) [periplasm] <=> H+ [cytosol] + Hexanoate (n-C6:0) [cytosol] | several | - | - | -
L-isoleucine reversible transport via proton symport (periplasm) | H+ [periplasm] + L-Isoleucine [periplasm] <=> H+ [cytosol] + L-Isoleucine [cytosol] | several | - | - | -
L-lysine transport out via proton antiport (cytoplasm to periplasm) | L-Lysine [cytosol] + H+ [periplasm] => H+ [cytosol] + L-Lysine [periplasm] | several | - | WP_082058628.1 | -
Methanol reversible transport via diffusion (periplasm) | Methanol [periplasm] <=> Methanol [cytosol] | several | - | none (spontaneous) | -
Ammonium transport out via K+ antiport (periplasm) | Potassium [cytosol] + Ammonium [periplasm] => Ammonium [cytosol] + Potassium [periplasm] | several | - | WP_052604073.1 | -
Phosphatidate transport via ABC system (n-C12:0, periplasm) | ATP [cytosol] + H2O [cytosol] + 1,2-didodecanoyl-sn-glycerol 3-phosphate [cytosol] => ADP [cytosol] + H+ [cytosol] + Phosphate [cytosol] + 1,2-didodecanoyl-sn-glycerol 3-phosphate [periplasm] | several | - | WP_052604203.1 or WP_082058618.1 | -
Phosphatidate transport via ABC system (n-C14:0, periplasm) | ATP [cytosol] + H2O [cytosol] + 1,2-ditetradecanoyl-sn-glycerol 3-phosphate [cytosol] => ADP [cytosol] + H+ [cytosol] + Phosphate [cytosol] + 1,2-ditetradecanoyl-sn-glycerol 3-phosphate [periplasm] | several | - | WP_052604203.1 or WP_082058618.1 | -
Phosphatidate transport via ABC system (n-C16:0, periplasm) | ATP [cytosol] + H2O [cytosol] + 1,2-dihexadecanoyl-sn-glycerol 3-phosphate [cytosol] => ADP [cytosol] + H+ [cytosol] + Phosphate [cytosol] + 1,2-dihexadecanoyl-sn-glycerol 3-phosphate [periplasm] | several | - | WP_052604203.1 or WP_082058618.1 | -
Phosphatidate transport via ABC system (n-C16:1, periplasm) | ATP [cytosol] + H2O [cytosol] + 1,2-dihexadec-9-enoyl-sn-glycerol 3-phosphate [cytosol] => ADP [cytosol] + H+ [cytosol] + Phosphate [cytosol] + 1,2-dihexadec-9-enoyl-sn-glycerol 3-phosphate [periplasm] | several | - | WP_052604203.1 or WP_082058618.1 | -
Phosphatidate transport via ABC system (n-C18:0, periplasm) | ATP [cytosol] + H2O [cytosol] + 1,2-dioctadecanoyl-sn-glycerol 3-phosphate [cytosol] => ADP [cytosol] + H+ [cytosol] + Phosphate [cytosol] + 1,2-dioctadecanoyl-sn-glycerol 3-phosphate [periplasm] | several | - | WP_052604203.1 or WP_082058618.1 | -
Phosphatidate transport via ABC system (n-C18:1, periplasm) | ATP [cytosol] + H2O [cytosol] + 1,2-dioctadec-11-enoyl-sn-glycerol 3-phosphate [cytosol] => ADP [cytosol] + H+ [cytosol] + Phosphate [cytosol] + 1,2-dioctadec-11-enoyl-sn-glycerol 3-phosphate [periplasm] | several | - | WP_052604203.1 or WP_082058618.1 | -
Phenylacetaldehyde reversible transport via proton symport (periplasm) | H+ [periplasm] + Phenylacetaldehyde [periplasm] <=> H+ [cytosol] + Phenylacetaldehyde [cytosol] | several | - | - | -
Phosphatidylethanolamine transport via ABC system (n-C12:0, periplasm) | ATP [cytosol] + H2O [cytosol] + Phosphatidylethanolamine (didodecanoyl, n-C12:0) [cytosol] => ADP [cytosol] + H+ [cytosol] + Phosphate [cytosol] + Phosphatidylethanolamine (didodecanoyl, n-C12:0) [periplasm] | several | - | WP_052604203.1 or WP_082058618.1 | -
Phosphatidylethanolamine transport via ABC system (n-C14:0, periplasm) | ATP [cytosol] + H2O [cytosol] + Phosphatidylethanolamine (ditetradecanoyl, n-C14:0) [cytosol] => ADP [cytosol] + H+ [cytosol] + Phosphate [cytosol] + Phosphatidylethanolamine (ditetradecanoyl, n-C14:0) [periplasm] | several | - | WP_052604203.1 or WP_082058618.1 | -
Phosphatidylethanolamine transport via ABC system (n-C14:1, periplasm) | ATP [cytosol] + H2O [cytosol] + Phosphatidylethanolamine (ditetradec-7-enoyl, n-C14:1) [cytosol] => ADP [cytosol] + H+ [cytosol] + Phosphate [cytosol] + Phosphatidylethanolamine (ditetradec-7-enoyl, n-C14:1) [periplasm] | several | - | WP_052604203.1 or WP_082058618.1 | -
Phosphatidylethanolamine transport via ABC system (n-C16:0, periplasm) | ATP [cytosol] + H2O [cytosol] + Phosphatidylethanolamine (dihexadecanoyl, n-C16:0) [cytosol] => ADP [cytosol] + H+ [cytosol] + Phosphate [cytosol] + Phosphatidylethanolamine (dihexadecanoyl, n-C16:0) [periplasm] | several | - | WP_052604203.1 or WP_082058618.1 | -
Phosphatidylethanolamine transport via ABC system (n-C16:1, periplasm) | ATP [cytosol] + H2O [cytosol] + Phosphatidylethanolamine (dihexadec-9enoyl, n-C16:1) [cytosol] => ADP [cytosol] + H+ [cytosol] + Phosphate [cytosol] + Phosphatidylethanolamine (dihexadec-9enoyl, n-C16:1) [periplasm] | several | - | WP_052604203.1 or WP_082058618.1 | -
Phosphatidylethanolamine transport via ABC system (n-C18:0, periplasm) | ATP [cytosol] + H2O [cytosol] + Phosphatidylethanolamine (dioctadecanoyl, n-C18:0) [cytosol] => ADP [cytosol] + H+ [cytosol] + Phosphate [cytosol] + Phosphatidylethanolamine (dioctadecanoyl, n-C18:0) [periplasm] | several | - | WP_052604203.1 or WP_082058618.1 | -
Phosphatidylethanolamine transport via ABC system (n-C18:1, periplasm) | ATP [cytosol] + H2O [cytosol] + Phosphatidylethanolamine (dioctadec-11-enoyl, n-C18:1) [cytosol] => ADP [cytosol] + H+ [cytosol] + Phosphate [cytosol] + Phosphatidylethanolamine (dioctadec-11-enoyl, n-C18:1) [periplasm] | several | - | WP_052604203.1 or WP_082058618.1 | -
Phosphatidylglycerol transport via ABC system (n-C12:0, periplasm) | ATP [cytosol] + H2O [cytosol] + Phosphatidylglycerol (didodecanoyl, n-C12:0) [cytosol] => ADP [cytosol] + H+ [cytosol] + Phosphate [cytosol] + Phosphatidylglycerol (didodecanoyl, n-C12:0) [periplasm] | several | - | WP_052604203.1 or WP_082058618.1 | -
Phosphatidylglycerol transport via ABC system (n-C14:0, periplasm) | ATP [cytosol] + H2O [cytosol] + Phosphatidylglycerol (ditetradecanoyl, n-C14:0) [cytosol] => ADP [cytosol] + H+ [cytosol] + Phosphate [cytosol] + Phosphatidylglycerol (ditetradecanoyl, n-C14:0) [periplasm] | several | - | WP_052604203.1 or WP_082058618.1 | -
Phosphatidylglycerol transport via ABC system (n-C14:1, periplasm) | ATP [cytosol] + H2O [cytosol] + Phosphatidylglycerol (ditetradec-7-enoyl, n-C14:1) [cytosol] => ADP [cytosol] + H+ [cytosol] + Phosphate [cytosol] + Phosphatidylglycerol (ditetradec-7-enoyl, n-C14:1) [periplasm] | several | - | WP_052604203.1 or WP_082058618.1 | -
Phosphatidylglycerol transport via ABC system (n-C16:0, periplasm) | ATP [cytosol] + H2O [cytosol] + Phosphatidylglycerol (dihexadecanoyl, n-C16:0) [cytosol] => ADP [cytosol] + H+ [cytosol] + Phosphate [cytosol] + Phosphatidylglycerol (dihexadecanoyl, n-C16:0) [periplasm] | several | - | WP_052604203.1 or WP_082058618.1 | -
Phosphatidylglycerol transport via ABC system (n-C16:1, periplasm) | ATP [cytosol] + H2O [cytosol] + Phosphatidylglycerol (dihexadec-9-enoyl, n-C16:1) [cytosol] => ADP [cytosol] + H+ [cytosol] + Phosphate [cytosol] + Phosphatidylglycerol (dihexadec-9-enoyl, n-C16:1) [periplasm] | several | - | WP_052604203.1 or WP_082058618.1 | -
Phosphatidylglycerol transport via ABC system (n-C18:0, periplasm) | ATP [cytosol] + H2O [cytosol] + Phosphatidylglycerol (dioctadecanoyl, n-C18:0) [cytosol] => ADP [cytosol] + H+ [cytosol] + Phosphate [cytosol] + Phosphatidylglycerol (dioctadecanoyl, n-C18:0) [periplasm] | several | - | WP_052604203.1 or WP_082058618.1 | -
Phosphatidylglycerol transport via ABC system (n-C18:1, periplasm) | ATP [cytosol] + H2O [cytosol] + Phosphatidylglycerol (dioctadec-11-enoyl, n-C18:1) [cytosol] => ADP [cytosol] + H+ [cytosol] + Phosphate [cytosol] + Phosphatidylglycerol (dioctadec-11-enoyl, n-C18:1) [periplasm] | several | - | WP_052604203.1 or WP_082058618.1 | -
Phosphatidylglycerophosphate transport via ABC system (n-C12:0, periplasm) | ATP [cytosol] + H2O [cytosol] + Phosphatidylglycerophosphate (didodecanoyl, n-C12:0) [cytosol] => ADP [cytosol] + H+ [cytosol] + Phosphate [cytosol] + Phosphatidylglycerophosphate (didodecanoyl, n-C12:0) [periplasm] | several | - | WP_052604203.1 or WP_082058618.1 | -
Phosphatidylglycerophosphate transport via ABC system (n-C14:0, periplasm) | ATP [cytosol] + H2O [cytosol] + Phosphatidylglycerophosphate (ditetradecanoyl, n-C14:0) [cytosol] => ADP [cytosol] + H+ [cytosol] + Phosphate [cytosol] + Phosphatidylglycerophosphate (ditetradecanoyl, n-C14:0) [periplasm] | several | - | WP_052604203.1 or WP_082058618.1 | -
Phosphatidylglycerophosphate transport via ABC system (n-C14:1, periplasm) | ATP [cytosol] + H2O [cytosol] + Phosphatidylglycerophosphate (ditetradec-7-enoyl, n-C14:1) [cytosol] => ADP [cytosol] + H+ [cytosol] + Phosphate [cytosol] + Phosphatidylglycerophosphate (ditetradec-7-enoyl, n-C14:1) [periplasm] | several | - | WP_052604203.1 or WP_082058618.1 | -
Phosphatidylglycerophosphate transport via ABC system (n-C16:0, periplasm) | ATP [cytosol] + H2O [cytosol] + Phosphatidylglycerophosphate (dihexadecanoyl, n-C16:0) [cytosol] => ADP [cytosol] + H+ [cytosol] + Phosphate [cytosol] + Phosphatidylglycerophosphate (dihexadecanoyl, n-C16:0) [periplasm] | several | - | WP_052604203.1 or WP_082058618.1 | -
Phosphatidylglycerophosphate transport via ABC system (n-C16:1, periplasm) | ATP [cytosol] + H2O [cytosol] + Phosphatidylglycerophosphate (dihexadec-9-enoyl, n-C16:1) [cytosol] => ADP [cytosol] + H+ [cytosol] + Phosphate [cytosol] + Phosphatidylglycerophosphate (dihexadec-9-enoyl, n-C16:1) [periplasm] | several | - | WP_052604203.1 or WP_082058618.1 | -
Phosphatidylglycerophosphate transport via ABC system (n-C18:0, periplasm) | ATP [cytosol] + H2O [cytosol] + Phosphatidylglycerophosphate (dioctadecanoyl, n-C18:0) [cytosol] => ADP [cytosol] + H+ [cytosol] + Phosphate [cytosol] + Phosphatidylglycerophosphate (dioctadecanoyl, n-C18:0) [periplasm] | several | - | WP_052604203.1 or WP_082058618.1 | -
Phosphatidylglycerophosphate transport via ABC system (n-C18:1, periplasm) | ATP [cytosol] + H2O [cytosol] + Phosphatidylglycerophosphate (dioctadec-11-enoyl, n-C18:1) [cytosol] => ADP [cytosol] + H+ [cytosol] + Phosphate [cytosol] + Phosphatidylglycerophosphate (dioctadec-11-enoyl, n-C18:1) [periplasm] | several | - | WP_052604203.1 or WP_082058618.1 | -
Na+/Propionate symporter (periplasm) | Sodium [periplasm] + Propionate (n-C3:0) [periplasm] => Sodium [cytosol] + Propionate (n-C3:0) [cytosol] | several | - | - | -
L-Prolinylglycine (Pro-Gly) transport via ABC system (periplasm) | ATP [cytosol] + H2O [cytosol] + L-Prolinylglycine [periplasm] => ADP [cytosol] + H+ [cytosol] + Phosphate [cytosol] + L-Prolinylglycine [cytosol] | several | - | (WP_052606156.1 and WP_052606168.1 and WP_052606455.1 and WP_052606729.1 and WP_082058801.1) or (WP_052606168.1 and WP_052606238.1 and WP_052606455.1 and WP_052606729.1 and WP_082058801.1) or (WP_052606238.1 and WP_052606455.1 and WP_052606729.1 and WP_082058717.1 and WP_082058801.1) | -
Putrescine transport via ABC system (periplasm) | ATP [cytosol] + H2O [cytosol] + Putrescine [periplasm] => ADP [cytosol] + H+ [cytosol] + Phosphate [cytosol] + Putrescine [cytosol] | several | 3.6.3.31 | WP_082058835.1 | -
Putrescine transport in via proton symport | H+ [periplasm] + Putrescine [periplasm] => H+ [cytosol] + Putrescine [cytosol] | several | - | WP_082058776.1 | -
Salmochelin S4 transport via ABC system periplasm | ATP [cytosol] + H2O [cytosol] + Salmochelin-S4 [cytosol] => ADP [cytosol] + H+ [cytosol] + Phosphate [cytosol] + Salmochelin-S4 [periplasm] | several | - | WP_052605049.1 | -
Toluene transport via diffusion | Toluene [periplasm] <=> Toluene [cytosol] | several | - | - | -
L-cysteine uptake via ABC system (periplasm) | ATP [cytosol] + H2O [cytosol] + L-Cysteine [periplasm] => ADP [cytosol] + L-Cysteine [cytosol] + H+ [cytosol] + Phosphate [cytosol] | several | 3.6.3.21 | - | -
L-cysteine export via facilitated transport | L-Cysteine [cytosol] => L-Cysteine [periplasm] | several | - | WP_082058468.1 | -
Glutathione export via ABC system (cytoplasm to periplasm) | ATP [cytosol] + Reduced glutathione [cytosol] + H2O [cytosol] => ADP [cytosol] + H+ [cytosol] + Phosphate [cytosol] + Reduced glutathione [periplasm] | several | - | WP_052604203.1 | -
Reduced glutathione via ABC system (periplasm) | ATP [cytosol] + H2O [cytosol] + Reduced glutathione [periplasm] => ADP [cytosol] + Reduced glutathione [cytosol] + H+ [cytosol] + Phosphate [cytosol] | several | - | WP_052606721.1 and WP_052606806.1 and WP_052606807.1 and WP_052607197.1 | -
L-threonine efflux transport via proton antiport (periplasm) | L-Threonine [cytosol] + H+ [periplasm] => H+ [cytosol] + L-Threonine [periplasm] | several | - | WP_052606457.1 | -
L-threonine reversible transport via proton symport (periplasm) | H+ [periplasm] + L-Threonine [periplasm] <=> H+ [cytosol] + L-Threonine [cytosol] | several | - | - | -

Genes: WP_082058453.1, WP_052606156.1, WP_052606168.1, WP_052606455.1, WP_052606729.1, WP_082058801.1, WP_052606238.1, WP_082058717.1, WP_052605393.1, WP_082058862.1, WP_082058468.1, WP_052604771.1, WP_052604103.1, WP_052605049.1, WP_052604656.1, WP_052604203.1, WP_052606721.1, WP_052606806.1, WP_052606807.1, WP_052607197.1, WP_082058628.1, WP_052604073.1, WP_082058618.1, WP_082058835.1, WP_082058776.1, WP_052606457.1

Subsystem: Transport, Inner Membrane